RNA degradation - Entomospira nematocerorum
KEGG pathway enem03018
Organism: Entomospira nematocerorum (Prokaryotes > Bacteria > Spirochaetota > Entomospira)
The steps and any description are KEGG's general ones. This genome's genes are matched to them by orthology.
Only part of this genome's gene assignments is listed here.
Class: Genetic Information Processing > Folding, sorting and degradation

Genes
* PVA44_01905: ATP-dependent 6-phosphofructokinase [K00850; EC 2.7.1.11]
* pnp (PVA44_04045): polyribonucleotide nucleotidyltransferase [K00962; EC 2.7.7.8]
* eno (PVA44_06525): enolase 1/2/3 [K01689; EC 4.2.1.11]
* rho (PVA44_00805): transcription termination factor Rho [K03628]
* PVA44_01970: DEAD/DEAH box helicase [K03732; EC 5.6.2.7]
* dnaK (PVA44_02355): molecular chaperone DnaK [K04043]
* groL (PVA44_04340): chaperonin GroEL [K04077; EC 5.6.1.7]
* rny (PVA44_04130): ribonucrease Y [K18682; EC 3.1.-.-]
